L-isoleucine biosynthesis in Pelistega ratti

Class: Amino-acid biosynthesis. Proteins placed by automatic annotation (unreviewed entries).

Sub-pathway: 2-oxobutanoate from L-threonine
Step 1 of 1: threonine ammonia-lyase (EC 4.3.1.19). Genes: ilvA (F9B74_00865, A0A6L9Y505)
  L-threonine = 2-oxobutanoate + NH4(+) [RHEA:22108]

Sub-pathway: L-isoleucine from 2-oxobutanoate
Step 1 of 4: acetolactate synthase (EC 2.2.1.6). Genes: ilvN (F9B74_07505, A0A6L9Y753), ilvB (F9B74_07510, A0A6L9Y8F5)
  2 pyruvate + H(+) = (2S)-2-acetolactate + CO2 [RHEA:25249]
Step 2 of 4: ketol-acid reductoisomerase (NADP(+)) (EC 1.1.1.86); ketol-acid reductoisomerase [NAD(P)(+)] (EC 1.1.1.383). Genes: ilvC (F9B74_07500, A0A6L9Y7I6)
  (2R)-2,3-dihydroxy-3-methylbutanoate + NADP(+) = (2S)-2-acetolactate + NADPH + H(+) [RHEA:22068]
  (2R,3R)-2,3-dihydroxy-3-methylpentanoate + NADP(+) = (S)-2-ethyl-2-hydroxy-3-oxobutanoate + NADPH + H(+) [RHEA:13493]
Step 3 of 4: dihydroxy-acid dehydratase (EC 4.2.1.9). Genes: ilvD (F9B74_02965, A0A6L9Y652)
  (2R)-2,3-dihydroxy-3-methylbutanoate = 3-methyl-2-oxobutanoate + H2O [RHEA:24809]
  (2R,3R)-2,3-dihydroxy-3-methylpentanoate = (S)-3-methyl-2-oxopentanoate + H2O [RHEA:27694]
